Organism: Mycolicibacterium diernhoferi. Proteins placed by automatic annotation (unreviewed entries).

Sub-pathway: succinyl-CoA from propanoyl-CoA
Step 3 of 3: methylmalonyl-CoA mutase (EC 5.4.99.2). Genes: mutA (CRI78_04255, A0A2A7P011)
  (R)-methylmalonyl-CoA = succinyl-CoA [RHEA:22888]

Pathway: propanoyl-CoA degradation (metabolic intermediate metabolism) in Mycolicibacterium diernhoferi.
